DNA damage response > nonhomologous end-joining (NHEJ) repair > Ku70-Ku80 helicase complex
Punica granatum, MapMan bin assignment (PLAZA 5.0)

Identifier: 14.4.1
Parent bin: DNA damage response > nonhomologous end-joining (NHEJ) repair
Child terms with annotated genes: DNA damage response > nonhomologous end-joining (NHEJ) repair > Ku70-Ku80 helicase complex > component KU70 (1); DNA damage response > nonhomologous end-joining (NHEJ) repair > Ku70-Ku80 helicase complex > component KU80 (2)

DNA damage response > nonhomologous end-joining (NHEJ) repair > Ku70-Ku80 helicase complex > component KU70 (1):
- PGR031G2404

DNA damage response > nonhomologous end-joining (NHEJ) repair > Ku70-Ku80 helicase complex > component KU80 (2):
- PGR042G0667
- PGR119G1536
